# Protein translocation > nucleus > nucleocytoplasmic transport > cargo receptor activities

Organism: Helianthus annuus
Source: MapMan bin assignment (PLAZA 5.0)

Protein translocation > nucleus > nucleocytoplasmic transport > cargo receptor activities > import karyopherin (IMPA) (8):
HanXRQChr01g0030161, HanXRQChr02g0049011, HanXRQChr10g0299271, HanXRQChr11g0350031, HanXRQChr11g0353251, HanXRQChr13g0394401, HanXRQChr13g0399551, HanXRQChr16g0513271

Protein translocation > nucleus > nucleocytoplasmic transport > cargo receptor activities > export karyopherin (XPO2) (1):
HanXRQChr04g0120491

Protein translocation > nucleus > nucleocytoplasmic transport > cargo receptor activities > export karyopherin (XPO3/XPOT) (1):
HanXRQChr09g0276901

Protein translocation > nucleus > nucleocytoplasmic transport > cargo receptor activities > transport karyopherin (XPO4) (1):
HanXRQChr13g0397671

Protein translocation > nucleus > nucleocytoplasmic transport > cargo receptor activities > transport karyopherin (XPO5) (1):
- HanXRQChr14g0446631

Protein translocation > nucleus > nucleocytoplasmic transport > cargo receptor activities > export karyopherin (XPO7) (1):
HanXRQChr16g0510451

Protein translocation > nucleus > nucleocytoplasmic transport > cargo receptor activities > transport karyopherin (TNPO3) (2):
HanXRQChr17g0550851, HanXRQChr09g0271451

Protein translocation > nucleus > nucleocytoplasmic transport > cargo receptor activities > transport karyopherin (PLANTKAP) (1):
HanXRQChr09g0251541

Protein translocation > nucleus > nucleocytoplasmic transport > cargo receptor activities > import karyopherin (IMB1) (4):
HanXRQChr04g0111491, HanXRQChr06g0181481, HanXRQChr06g0181491, HanXRQChr08g0225111

Protein translocation > nucleus > nucleocytoplasmic transport > cargo receptor activities > import karyopherin (IMB2) (2):
- HanXRQChr02g0040581
- HanXRQChr04g0110121

Protein translocation > nucleus > nucleocytoplasmic transport > cargo receptor activities > import karyopherin (IMB3) (5):
- HanXRQChr01g0021311
- HanXRQChr02g0057091
- HanXRQChr13g0405821
- HanXRQChr05g0152211
- HanXRQChr14g0438121

Protein translocation > nucleus > nucleocytoplasmic transport > cargo receptor activities > import karyopherin (IMB4) (2):
HanXRQChr03g0073611, HanXRQChr16g0511911

Protein translocation > nucleus > nucleocytoplasmic transport > cargo receptor activities > import karyopherin (IMB5) (1):
HanXRQChr15g0475941

Protein translocation > nucleus > nucleocytoplasmic transport > cargo receptor activities > import karyopherin (KA120) (1):
HanXRQChr12g0383171

Protein translocation > nucleus > nucleocytoplasmic transport > cargo receptor activities > import karyopherin (SAD2/EMA1) (3):
- HanXRQChr03g0062991
- HanXRQChr15g0471871
- HanXRQChr16g0527621

Protein translocation > nucleus > nucleocytoplasmic transport > cargo receptor activities > export karyopherin (XPO1) (2):
- HanXRQChr04g0105261
- HanXRQChr03g0088411

Identifier: 23.5.1.2
Parent bin: Protein translocation > nucleus > nucleocytoplasmic transport
Child terms with annotated genes: Protein translocation > nucleus > nucleocytoplasmic transport > cargo receptor activities > import karyopherin (IMPA) (8); Protein translocation > nucleus > nucleocytoplasmic transport > cargo receptor activities > export karyopherin (XPO2) (1); Protein translocation > nucleus > nucleocytoplasmic transport > cargo receptor activities > export karyopherin (XPO3/XPOT) (1); Protein translocation > nucleus > nucleocytoplasmic transport > cargo receptor activities > transport karyopherin (XPO4) (1); Protein translocation > nucleus > nucleocytoplasmic transport > cargo receptor activities > transport karyopherin (XPO5) (1); Protein translocation > nucleus > nucleocytoplasmic transport > cargo receptor activities > export karyopherin (XPO7) (1); Protein translocation > nucleus > nucleocytoplasmic transport > cargo receptor activities > transport karyopherin (TNPO3) (2); Protein translocation > nucleus > nucleocytoplasmic transport > cargo receptor activities > transport karyopherin (PLANTKAP) (1); Protein translocation > nucleus > nucleocytoplasmic transport > cargo receptor activities > import karyopherin (IMB1) (4); Protein translocation > nucleus > nucleocytoplasmic transport > cargo receptor activities > import karyopherin (IMB2) (2); Protein translocation > nucleus > nucleocytoplasmic transport > cargo receptor activities > import karyopherin (IMB3) (5); Protein translocation > nucleus > nucleocytoplasmic transport > cargo receptor activities > import karyopherin (IMB4) (2); Protein translocation > nucleus > nucleocytoplasmic transport > cargo receptor activities > import karyopherin (IMB5) (1); Protein translocation > nucleus > nucleocytoplasmic transport > cargo receptor activities > import karyopherin (KA120) (1); Protein translocation > nucleus > nucleocytoplasmic transport > cargo receptor activities > import karyopherin (SAD2/EMA1) (3); Protein translocation > nucleus > nucleocytoplasmic transport > cargo receptor activities > export karyopherin (XPO1) (2)
